Organism: Hordeum vulgare
Source: MapMan bin assignment (PLAZA 5.0)

Genes assigned to this bin (1):
- Horvu_MOREX_2H01G623800

MapMan bin: Phytohormone action > abscisic acid > perception and signalling > receptor activities > plasma membrane-localized receptor (GTG)
Identifier: 11.1.2.1.4
Parent bin: Phytohormone action > abscisic acid > perception and signalling > receptor activities
